Organism: Wigglesworthia glossinidia endosymbiont of Glossina morsitans morsitans (Yale colony). Proteins placed by automatic annotation (unreviewed entries).

Sub-pathway: 1-deoxy-D-xylulose 5-phosphate from D-glyceraldehyde 3-phosphate and pyruvate
Step 1 of 1: 1-deoxy-D-xylulose-5-phosphate synthase (EC 2.2.1.7). Genes: dxs (WIGMOR_0640, H6Q5G9)
  D-glyceraldehyde 3-phosphate + pyruvate + H(+) = 1-deoxy-D-xylulose 5-phosphate + CO2 [RHEA:12605]

Pathway: 1-deoxy-D-xylulose 5-phosphate biosynthesis (metabolic intermediate biosynthesis) in Wigglesworthia glossinidia endosymbiont of Glossina morsitans morsitans (Yale colony).
